Organism: Vaccinium macrocarpon
Source: MapMan bin assignment (PLAZA 5.0)

Genes assigned to this bin (8):
vmacro01470, vmacro14806, vmacro05187, vmacro16047, vmacro13668, vmacro11155, vmacro01459, vmacro16788

MapMan bin: Cell wall organisation > cellulose > cellulose synthase complex (CSC) > CSC components > cellulose synthase (CesA)
Identifier: 21.1.1.1.1
Parent bin: Cell wall organisation > cellulose > cellulose synthase complex (CSC) > CSC components
